Pathway: Arginine biosynthesis - Conchiformibius steedae
KEGG pathway cste00220
Organism: Conchiformibius steedae (Prokaryotes > Bacteria > Betaproteobacteria > Conchiformibius)
Genes are placed on KEGG's reference pathway by orthology. The organism may not use every step.
Only part of this genome's gene assignments is listed here.
Class: Metabolism > Amino acid metabolism

## Ornithine biosynthesis, glutamate => ornithine (module M00028, complete in this genome)
Step 1: L-Glutamate => N-Acetyl-L-glutamate. Acetyl-CoA + L-Glutamate <=> CoA + N-Acetyl-L-glutamate (R00259, EC 2.3.1.1). Catalysed by glutamate N-acetyltransferase / amino-acid N-acetyltransferase: argJ (H3L98_04365).
Step 2: N-Acetyl-L-glutamate => N-Acetyl-L-glutamate 5-phosphate. ATP + N-Acetyl-L-glutamate <=> ADP + N-Acetyl-L-glutamate 5-phosphate (R02649, EC 2.7.2.8). Catalysed by acetylglutamate kinase: argB (H3L98_04450).
Step 3: N-Acetyl-L-glutamate 5-phosphate => N-Acetyl-L-glutamate 5-semialdehyde. N-Acetyl-L-glutamate 5-semialdehyde + Orthophosphate + NADP+ <=> N-Acetyl-L-glutamate 5-phosphate + NADPH + H+ (R03443, EC 1.2.1.38). Catalysed by N-acetyl-gamma-glutamyl-phosphate reductase: argC (H3L98_04370).
Step 4: N-Acetyl-L-glutamate 5-semialdehyde => N-Acetylornithine. N-Acetylornithine + 2-Oxoglutarate <=> N-Acetyl-L-glutamate 5-semialdehyde + L-Glutamate (R02283, EC 2.6.1.11). Catalysed by acetylornithine/N-succinyldiaminopimelate aminotransferase: H3L98_04465.
Step 5: N-Acetylornithine <=> L-Ornithine. N-Acetylornithine + L-Glutamate <=> L-Ornithine + N-Acetyl-L-glutamate (R02282, EC 2.3.1.35). Catalysed by glutamate N-acetyltransferase / amino-acid N-acetyltransferase: argJ.

## Arginine biosynthesis, ornithine => arginine (module M00844, complete in this genome)
Step 1: Carbamoyl phosphate + L-Ornithine => L-Citrulline. Carbamoyl phosphate + L-Ornithine <=> Orthophosphate + L-Citrulline (R01398, EC 2.1.3.3). Catalysed by ornithine carbamoyltransferase: H3L98_04440.
Step 2: L-Citrulline + L-Aspartate => N-(L-Arginino)succinate. ATP + L-Citrulline + L-Aspartate <=> AMP + Diphosphate + N-(L-Arginino)succinate (R01954, EC 6.3.4.5). Catalysed by argininosuccinate synthase: argG (H3L98_07265).
Step 3: N-(L-Arginino)succinate => L-Arginine + Fumarate. N-(L-Arginino)succinate <=> Fumarate + L-Arginine (R01086, EC 4.3.2.1). Catalysed by argininosuccinate lyase: argH (H3L98_09275).

## Ornithine-ammonia cycle (module M00978, partly present)
Step 1: Ammonia => L-Glutamine. ATP + L-Glutamate + Ammonia <=> ADP + Orthophosphate + L-Glutamine (R00253, EC 6.3.1.2). Catalysed by glutamine synthetase: glnA (H3L98_04210).
Step 2: L-Glutamine => Carbamoyl phosphate. 2 ATP + L-Glutamine + HCO3- + H2O <=> 2 ADP + Orthophosphate + L-Glutamate + Carbamoyl phosphate (R00575, EC 6.3.5.5). Catalysed by carbamoyl-phosphate synthase large subunit: carB (H3L98_08370); carbamoyl-phosphate synthase small subunit: carA (H3L98_08395).
Step 3: Carbamoyl phosphate => L-Citrulline. Reaction R01398 (H3L98_04440), as in step 1 of module M00844.
Step 4: L-Citrulline => N-(L-Arginino)succinate. Reaction R01954 (argG), as in step 2 of module M00844.
Step 5: N-(L-Arginino)succinate => L-Arginine. Reaction R01086 (argH), as in step 3 of module M00844.
Step 6: L-Arginine => CO2 + Ammonia. Reaction R13308.

## Further reactions
* L-Glutamate <=> Ammonia. L-Glutamate + NADP+ + H2O <=> 2-Oxoglutarate + Ammonia + NADPH + H+ (R00248, EC 1.4.1.4). Catalysed by glutamate dehydrogenase (NADP+): gdhA (H3L98_05255).
* L-Glutamine => Ammonia. L-Glutamine + H2O <=> L-Glutamate + Ammonia (R00256, EC 6.3.5.5). Catalysed by carbamoyl-phosphate synthase large subunit: carB; carbamoyl-phosphate synthase small subunit: carA.
* 2-Oxoglutarate => L-Glutamate. L-Aspartate + 2-Oxoglutarate <=> Oxaloacetate + L-Glutamate (R00355, EC 2.6.1.1). Catalysed by aspartate aminotransferase: H3L98_08230.

## Modules complete in this genome
* Ornithine biosynthesis, glutamate => ornithine (M00028)
* Arginine biosynthesis, ornithine => arginine (M00844)
